Organism: Devosia epidermidihirudinis. Proteins placed by automatic annotation (unreviewed entries).

Sub-pathway: sirohydrochlorin from precorrin-2
Step 1 of 1: precorrin-2 dehydrogenase (EC 1.3.1.76). Genes: WH87_15825 (A0A0F5Q4J5)
  precorrin-2 + NAD(+) = sirohydrochlorin + NADH + 2 H(+) [RHEA:15613]

Not placed at a step:
Other members. Genes: WH87_17610 (A0A0F5Q5S8)

Pathway: siroheme biosynthesis (porphyrin-containing compound metabolism) in Devosia epidermidihirudinis.
